A KEGG organism pathway
Organism: Mesorhizobium mediterraneum (Prokaryotes > Bacteria > Alphaproteobacteria > Mesorhizobium)
Derived from the reference map by orthology, which does not show that the pathway is active here.

## Reaction sequence 1
1. L-Serine => O-Acetyl-L-serine. L-Serine + Acetyl-CoA <=> O-Acetyl-L-serine + CoA (R00586, EC 2.3.1.30). Catalysed by serine O-acetyltransferase: cysE (LRP31_22790).
2. O-Acetyl-L-serine + Hydrogen sulfide => L-Cysteine. O-Acetyl-L-serine + Hydrogen sulfide <=> L-Cysteine + Acetate (R00897, EC 2.5.1.47). Catalysed by cysteine synthase: cysK (LRP31_03530), LRP31_03720, LRP31_22090.

## Reaction sequence 2
1. Sulfate <=> Adenylyl sulfate. ATP + Sulfate <=> Diphosphate + Adenylyl sulfate (R00529, EC 2.7.7.4). Catalysed by bifunctional enzyme CysN/CysC: cysN (LRP31_28640); sulfate adenylyltransferase subunit 2: cysD (LRP31_28645).
2. Adenylyl sulfate => 3'-Phosphoadenylyl sulfate. ATP + Adenylyl sulfate <=> ADP + 3'-Phosphoadenylyl sulfate (R00509, EC 2.7.1.25). Catalysed by bifunctional enzyme CysN/CysC: cysN.
3. 3'-Phosphoadenylyl sulfate => Sulfite. Thioredoxin + 3'-Phosphoadenylyl sulfate <=> Thioredoxin disulfide + Sulfite + Adenosine 3',5'-bisphosphate (R02021, EC 1.8.4.8). Catalysed by phosphoadenosine phosphosulfate reductase: LRP31_08705, LRP31_30445.
4. Sulfite <=> Hydrogen sulfide. Hydrogen sulfide + 3 NADP+ + 3 H2O <=> Sulfite + 3 NADPH + 3 H+ (R00858, EC 1.8.1.2). Catalysed by sulfite reductase (NADPH) hemoprotein beta-component: LRP31_08700.

## Reaction sequence 3 (genes listed for only part of it)
1. S,S-Dimethyl-beta-propiothetin => 3-(Methylthio)propanoate. Reaction R10333. No gene is listed for this step.
2. 3-(Methylthio)propanoate => 3-(Methylthio)propanoyl-CoA. ATP + 3-(Methylthio)propanoate + CoA <=> AMP + Diphosphate + 3-(Methylthio)propanoyl-CoA (R10820, EC 6.2.1.44). Catalysed by 3-(methylthio)propionyl---CoA ligase: LRP31_28880, LRP31_29910.
3. 3-(Methylthio)propanoyl-CoA => 3-(Methylthio)acryloyl-CoA. 3-(Methylthio)propanoyl-CoA + Acceptor <=> 3-(Methylthio)acryloyl-CoA + Reduced acceptor (R11130, EC 1.3.99.41). Catalysed by 3-(methylsulfanyl)propanoyl-CoA dehydrogenase: LRP31_29285, LRP31_32355.
4. 3-(Methylthio)acryloyl-CoA => Methanethiol + Acetaldehyde. Reaction R10936. No gene is listed for this step.

## Further reactions
- Thiosulfate => Sulfate. Thiosulfate + 5 H2O + 8 Ferricytochrome c <=> 2 Sulfate + 8 Ferrocytochrome c + 10 H+ (R10151). Catalysed by L-cysteine S-thiosulfotransferase: soxA (LRP31_20865); L-cysteine S-thiosulfotransferase: soxX (LRP31_20850); sulfur-oxidizing protein SoxY: LRP31_13820, LRP31_20855; sulfur-oxidizing protein SoxZ: soxZ (LRP31_20860).
- Hydrogen sulfide => Sulfur. Hydrogen sulfide + 2 Ferricytochrome c <=> Sulfur + 2 Ferrocytochrome c + 2 H+ (R09499, EC 1.8.2.3). Catalysed by sulfide dehydrogenase [flavocytochrome c] flavoprotein chain: LRP31_20845; cytochrome subunit of sulfide dehydrogenase: LRP31_20840.
- 3'-Phosphoadenylyl sulfate => Adenylyl sulfate. 3'-Phosphoadenylyl sulfate + H2O <=> Adenylyl sulfate + Orthophosphate (R00508, EC 3.1.3.7). Catalysed by 3'(2'), 5'-bisphosphate nucleotidase: cysQ (LRP31_28635).
- O-Succinyl-L-homoserine + Hydrogen sulfide => Succinate + L-Homocysteine. O-Succinyl-L-homoserine + Hydrogen sulfide <=> L-Homocysteine + Succinate (R01288, EC 2.5.1.-). Catalysed by O-succinylhomoserine sulfhydrylase: LRP31_32245.
- Sulfite => Sulfate. Sulfite + Quinone + H2O <=> Sulfate + Hydroquinone (R11487, EC 1.8.5.6). Catalysed by sulfite dehydrogenase (quinone) subunit SoeA: LRP31_32390; sulfite dehydrogenase (quinone) subunit SoeB: LRP31_32395; sulfite dehydrogenase (quinone) subunit SoeC: LRP31_32400.
- Thiosulfate => Sulfite. Thiosulfate + Cyanide ion <=> Sulfite + Thiocyanate (R01931, EC 2.8.1.1). Catalysed by thiosulfate/3-mercaptopyruvate sulfurtransferase: sseA (LRP31_22080).
- L-Homoserine => O-Succinyl-L-homoserine. Succinyl-CoA + L-Homoserine <=> CoA + O-Succinyl-L-homoserine (R01777, EC 2.3.1.46). Catalysed by homoserine O-acetyltransferase/O-succinyltransferase: LRP31_07645.
- Alkanesulfonate => Sulfite. Alkanesulfonate + Reduced FMN + Oxygen <=> Aldehyde + FMN + Sulfite + H2O (R07210, EC 1.14.14.5). Catalysed by FMN reductase: msuE (LRP31_09340), msuE (LRP31_15550); alkanesulfonate monooxygenase: LRP31_05030, ssuD (LRP31_09380).
- Dimethyl sulfone => Methanesulfonic acid. Dimethyl sulfone + 2 Reduced FMN + 2 Oxygen <=> Methanesulfonic acid + Formaldehyde + 2 FMN + 2 H2O (R10203, EC 1.14.14.35). Catalysed by dimethylsulfone monooxygenase: sfnG (LRP31_09345).
- Methanesulfonic acid => Sulfite. Methanesulfonic acid + Reduced FMN + Oxygen <=> FMN + Sulfite + H2O + Formaldehyde (R10206, EC 1.14.14.34, 1.14.14.5). Catalysed by FMN reductase: msuE; alkanesulfonate monooxygenase: LRP31_05030, ssuD.

## Other genes on the map
- LRP31_16680: sulfate ABC transporter substrate-binding protein [K02048]
- LRP31_16710: sulfate ABC transporter substrate-binding protein [K23163]
- cysT (LRP31_16705): sulfate ABC transporter permease subunit CysT [K02046]
- cysW (LRP31_16700): sulfate ABC transporter permease subunit CysW [K02047]
- LRP31_16695: sulfate/molybdate ABC transporter ATP-binding protein [K02045; EC 7.3.2.3]
- tauA (LRP31_03780): taurine ABC transporter substrate-binding protein [K15551]
- LRP31_03790: ABC transporter permease subunit [K15552]
- LRP31_03785: ATP-binding cassette domain-containing protein [K10831; EC 7.6.2.7]
- LRP31_33380: ABC transporter substrate-binding protein [K15553]
- LRP31_34310: ABC transporter substrate-binding protein [K15553]
- LRP31_33385: ABC transporter permease [K15554]
- LRP31_33390: ABC transporter permease [K15554]
- LRP31_34305: ABC transporter permease [K15554]
- LRP31_34300: ABC transporter ATP-binding protein [K15555; EC 7.6.2.14]

Name of this pathway: Sulfur metabolism - Mesorhizobium mediterraneum
KEGG pathway mmei00920
Class: Metabolism > Energy metabolism

Sulfur is an essential element for life and the metabolism of organic sulfur compounds plays an important role in the global sulfur cycle. Sulfur occurs in various oxidation states ranging from +6 in sulfate to -2 in sulfide (H2S). Sulfate reduction can occur in both an energy consuming assimilatory pathway and an energy producing dissimilatory pathway. The assimilatory pathway, which is found in a wide range of organisms, produces reduced sulfur compounds for the biosynthesis of S-containing amino acids and does not lead to direct excretion of sulfide. In the dissimilatory pathway, which is restricted to obligatory anaerobic bacterial and archaeal lineages, sulfate (or sulfur) is the terminal electron acceptor of the respiratory chain producing large quantities of inorganic sulfide. Both pathways start from the activation of sulfate by reaction with ATP to form adenylyl sulfate (APS). In the assimilatory pathway APS is converted to 3'-phosphoadenylyl sulfate (PAPS) and then reduced to sulfite, and sulfite is further reduced to sulfide by the assimilatory sulfite reductase. In the dissimilatory pathway APS is directly reduced to sulfite, and sulfite is further reduced to sulfide by the dissimilatory sulfite reductase. The capacity for oxidation of sulfur is quite widespread among bacteria and archaea, comprising phototrophs and chemolithoautotrophs. The SOX (sulfur-oxidation) system is a well-known sulfur oxidation pathway and is found in both photosynthetic and non-photosynthetic sulfur-oxidizing bacteria. Green sulfur bacteria and purple sulfur bacteria carry out anoxygenic photosynthesis with reduced sulfur compounds such as sulfide and elemental sulfur, as well as thiosulfate (in some species with the SOX system), as the electron donor for photoautotrophic growth. In some chemolithoautotrophic sulfur oxidizers (such as Thiobacillus denitrificans), it has been suggested that dissimilatory sulfur reduction enzymes operate in the reverse direction, forming a sulfur oxidation pathway from sulfite to APS and then to sulfate.

## Modules complete in this genome
- Cysteine biosynthesis, serine => cysteine (M00021)
- Sulfide oxidation, sulfide => sulfur (M00985)
